Adenosylcobalamin biosynthesis in Segatella baroniae F0067

Class: Cofactor biosynthesis. Proteins placed by automatic annotation (unreviewed entries).

Sub-pathway: adenosylcobalamin from cob(II)yrinate a,c-diamide
Step 2 of 7: corrinoid adenosyltransferase (EC 2.5.1.17). Genes: HMPREF9135_1535 (U2P4W3)
  2 cob(II)yrinate a,c diamide + reduced [electron-transfer flavoprotein] + 2 ATP = 2 adenosylcob(III)yrinate a,c-diamide + 2 triphosphate + oxidized [electron-transfer flavoprotein] + 3 H(+) [RHEA:11528]
  2 cob(II)alamin + reduced [electron-transfer flavoprotein] + 2 ATP = 2 adenosylcob(III)alamin + 2 triphosphate + oxidized [electron-transfer flavoprotein] + 3 H(+) [RHEA:28671]
